# Lipopolysaccharide biosynthesis - Pedobacter riviphilus
KEGG pathway prk00540
Organism: Pedobacter riviphilus (Prokaryotes > Bacteria > Bacteroidota > Pedobacter)
Derived from the reference map by orthology, which does not show that the pathway is active here.
Class: Metabolism > Glycan biosynthesis and metabolism

Lipopolysaccharide (LPS) is the major component of the outer membrane of Gram-negative bacteria consisting of three domains: a hydrophobic anchor called lipid A, a non-repeating core oligosaccharide (OS) and a repetitive glycan polymer called O-antigen or O-polysaccharide (O-PS). The enzymes for the biosynthesis of lipid A are well conserved among Gram-negative bacterial species. The core OS connecting lipid A with O-antigen is divided into inner and outer parts. Five core types, K-12 and R1-R4, are identified in Escherichia coli, with the common inner part composed of Kdo (ketodeoxyoctulosonic acid) and Hep (heptose) residues and the outer part made of various sugar residues. O-antigen is the most variable part used for serotyping of pathogenic Escherichia coli, where about 170 types are known. All three domains are involved in toxicity, pathogenicity, antimicrobial resistance and other activities.

## KDO2-lipid A biosynthesis, Raetz pathway, LpxL-LpxM type (module M00060, partly present)
Step 1: UDP-N-acetyl-alpha-D-glucosamine => UDP-3-O-(3-hydroxytetradecanoyl)-N-acetylglucosamine. (3R)-3-Hydroxytetradecanoyl-[acyl-carrier protein] + UDP-N-acetyl-alpha-D-glucosamine <=> Acyl-carrier protein + UDP-3-O-(3-hydroxytetradecanoyl)-N-acetylglucosamine (R04567, EC 2.3.1.129). Catalysed by UDP-N-acetylglucosamine acyltransferase: lpxA (H9N25_20465).
Step 2: UDP-3-O-(3-hydroxytetradecanoyl)-N-acetylglucosamine => UDP-3-O-(3-hydroxytetradecanoyl)-D-glucosamine. UDP-3-O-(3-hydroxytetradecanoyl)-N-acetylglucosamine + H2O <=> UDP-3-O-(3-hydroxytetradecanoyl)-D-glucosamine + Acetate (R04587, EC 3.5.1.108). Catalysed by UDP-3-O-[3-hydroxymyristoyl] N-acetylglucosamine deacetylase / 3-hydroxyacyl-[acyl-carrier-protein] dehydratase: H9N25_20470.
Step 3: UDP-3-O-(3-hydroxytetradecanoyl)-D-glucosamine => UDP-2,3-bis(3-hydroxytetradecanoyl)glucosamine. UDP-3-O-(3-hydroxytetradecanoyl)-D-glucosamine + (3R)-3-Hydroxytetradecanoyl-[acyl-carrier protein] <=> UDP-2,3-bis(3-hydroxytetradecanoyl)glucosamine + Acyl-carrier protein (R04550, EC 2.3.1.191). Catalysed by UDP-3-O-[3-hydroxymyristoyl] glucosamine N-acyltransferase: lpxD (H9N25_20475).
Step 4: UDP-2,3-bis(3-hydroxytetradecanoyl)glucosamine => Lipid X. UDP-2,3-bis(3-hydroxytetradecanoyl)glucosamine + H2O <=> UMP + Lipid X (R04549, EC 3.6.1.54). Catalysed by UDP-2,3-diacylglucosamine hydrolase: H9N25_21035.
Step 5: UDP-2,3-bis(3-hydroxytetradecanoyl)glucosamine + Lipid X => Lipid A disaccharide. UDP-2,3-bis(3-hydroxytetradecanoyl)glucosamine + Lipid X <=> UDP + Lipid A disaccharide (R04606, EC 2.4.1.182). Catalysed by lipid-A-disaccharide synthase: lpxB (H9N25_15825).
Step 6: Lipid A disaccharide => 2,3,2'3'-Tetrakis(3-hydroxytetradecanoyl)-D-glucosaminyl-1,6-beta-D-glucosamine 1,4'-bisphosphate. ATP + Lipid A disaccharide <=> ADP + 2,3,2'3'-Tetrakis(3-hydroxytetradecanoyl)-D-glucosaminyl-1,6-beta-D-glucosamine 1,4'-bisphosphate (R04657, EC 2.7.1.130). Catalysed by tetraacyldisaccharide 4'-kinase: lpxK (H9N25_16050).
Step 7: 2,3,2'3'-Tetrakis(3-hydroxytetradecanoyl)-D-glucosaminyl-1,6-beta-D-glucosamine 1,4'-bisphosphate => 3-Deoxy-D-manno-octulosonyl-lipid IV(A). 2,3,2'3'-Tetrakis(3-hydroxytetradecanoyl)-D-glucosaminyl-1,6-beta-D-glucosamine 1,4'-bisphosphate + CMP-3-deoxy-D-manno-octulosonate <=> 3-Deoxy-D-manno-octulosonyl-lipid IV(A) + CMP (R04658, EC 2.4.99.12). Catalysed by 3-deoxy-D-manno-octulosonic-acid transferase: H9N25_24185.
Step 8: 3-Deoxy-D-manno-octulosonyl-lipid IV(A) => KDO2-lipid IVA. 3-Deoxy-D-manno-octulosonyl-lipid IV(A) + CMP-3-deoxy-D-manno-octulosonate <=> KDO2-lipid IVA + CMP (R05074, EC 2.4.99.13). Catalysed by 3-deoxy-D-manno-octulosonic-acid transferase: H9N25_24185.
Step 9: KDO2-lipid IVA => Lauroyl-KDO2-lipid IV(A). Dodecanoyl-[acyl-carrier protein] + KDO2-lipid IVA <=> Lauroyl-KDO2-lipid IV(A) + Acyl-carrier protein (R05146, EC 2.3.1.241). Catalysed by Kdo2-lipid IVA lauroyltransferase/acyltransferase: H9N25_22665, H9N25_09360, H9N25_22660.
Step 10: Lauroyl-KDO2-lipid IV(A) => KDO2-lipid A. Reaction R05075. No gene is listed for this step.

## Further reactions
  4'-Dephosphorylated 1-PEtN-KDO-lipid A => H. pylori KDO-lipid A. 4'-Dephosphorylated 1-PEtN-KDO-lipid A + H2O <=> H. pylori KDO-lipid A + (R)-3-(Tetradecanoyloxy)hexadecanoic acid (R12204, EC 3.1.1.-). Catalysed by lipid A 3-O-deacylase: H9N25_00055.
  KDO2-lipid A => 3'-O-Deacylated KDO2-lipid A. KDO2-lipid A + H2O <=> 3'-O-Deacylated KDO2-lipid A + (R)-3-(Tetradecanoyloxy)tetradecanoic acid (R12196, EC 3.1.1.-). Catalysed by lipid A 3-O-deacylase: H9N25_00055.
  D-Arabinose 5-phosphate => 3-Deoxy-D-manno-octulosonate 8-phosphate. 3-Deoxy-D-manno-octulosonate 8-phosphate + Orthophosphate <=> Phosphoenolpyruvate + D-Arabinose 5-phosphate + H2O (R03254, EC 2.5.1.55). Catalysed by 2-dehydro-3-deoxyphosphooctonate aldolase (KDO 8-P synthase): kdsA (H9N25_08930).
  3-Deoxy-D-manno-octulosonate 8-phosphate => 3-Deoxy-D-manno-octulosonate. 3-Deoxy-D-manno-octulosonate 8-phosphate + H2O <=> 3-Deoxy-D-manno-octulosonate + Orthophosphate (R03350, EC 3.1.3.45). Catalysed by 3-deoxy-D-manno-octulosonate 8-phosphate phosphatase (KDO 8-P phosphatase): H9N25_03710.
  3-Deoxy-D-manno-octulosonate => CMP-3-deoxy-D-manno-octulosonate. CTP + 3-Deoxy-D-manno-octulosonate <=> Diphosphate + CMP-3-deoxy-D-manno-octulosonate (R03351, EC 2.7.7.38). Catalysed by 3-deoxy-manno-octulosonate cytidylyltransferase (CMP-KDO synthetase): kdsB (H9N25_07325).
  D-glycero-beta-D-manno-Heptose 1,7-bisphosphate => D-glycero-beta-D-manno-Heptose 1-phosphate. D-glycero-beta-D-manno-Heptose 1,7-bisphosphate + H2O <=> D-glycero-beta-D-manno-Heptose 1-phosphate + Orthophosphate (R05647, EC 3.1.3.82). Catalysed by D-glycero-D-manno-heptose 1,7-bisphosphate phosphatase: H9N25_08700.
  D-glycero-alpha-D-manno-Heptose 1,7-bisphosphate => D-glycero-alpha-D-manno-Heptose 1-phosphate. D-glycero-alpha-D-manno-Heptose 1,7-bisphosphate + H2O <=> D-glycero-alpha-D-manno-Heptose 1-phosphate + Orthophosphate (R09771, EC 3.1.3.83). Catalysed by D-glycero-D-manno-heptose 1,7-bisphosphate phosphatase: H9N25_08700.
  Octadecanoyl-[acyl-carrier protein] + H. pylori KDO2-lipid IVA <=> Stearoyl-KDO2-lipid IVA + Acyl-carrier protein (R12193, EC 2.3.1.-). Catalysed by Kdo2-lipid IVA lauroyltransferase/acyltransferase: H9N25_22665, H9N25_09360, H9N25_22660.
  D-Arabinose 5-phosphate <=> D-Ribulose 5-phosphate (R01530, EC 5.3.1.13). Catalysed by arabinose-5-phosphate isomerase: H9N25_08920.
  3-Deoxy-D-manno-octulosonyl-lipid IV(A) + CMP-3-deoxy-D-manno-octulosonate <=> Di[3-deoxy-D-manno-octulosonyl]-lipid IV(A) + CMP (R06285, EC 2.4.99.13). Catalysed by 3-deoxy-D-manno-octulosonic-acid transferase: H9N25_24185.
